Vitamin B6 metabolism - Squalius cephalus (European chub)
KEGG pathway scep00750
Organism: Squalius cephalus (European chub)
Genes are placed on KEGG's reference pathway by orthology. The organism may not use every step.
Only part of this genome's gene assignments is listed here.
Class: Metabolism > Metabolism of cofactors and vitamins

Reactions:
- Pyridoxal phosphate => Pyridoxal. Pyridoxal phosphate + H2O <=> Pyridoxal + Orthophosphate (R00173, EC 3.1.3.74). Catalysed by pyridoxal phosphate phosphatase PHOSPHO2: phospho2 (307165354).
- Pyridoxal => 4-Pyridoxate. Pyridoxal + Oxygen + H2O <=> 4-Pyridoxate + Hydrogen peroxide (R01709, EC 1.2.3.1). Catalysed by aldehyde oxidase: aox6 (307170215), aox5 (307170216).
- Pyridoxine phosphate => Pyridoxine. Pyridoxine + Orthophosphate <=> Pyridoxine phosphate + H2O (R01911, EC 3.1.3.74). Catalysed by pyridoxal phosphate phosphatase PHOSPHO2: phospho2.
- Pyridoxamine phosphate => Pyridoxamine. Pyridoxamine + Orthophosphate <=> Pyridoxamine phosphate + H2O (R02494, EC 3.1.3.74). Catalysed by pyridoxal phosphate phosphatase PHOSPHO2: phospho2.
